N-acetylneuraminate degradation in Flavobacterium chilense

Class: Amino-sugar metabolism. Proteins placed by automatic annotation (unreviewed entries).

Sub-pathway: D-fructose 6-phosphate from N-acetylneuraminate
Step 5 of 5: glucosamine-6-phosphate deaminase (EC 3.5.99.6). Genes: nagB (SAMN05444484_10180, A0A1M6XC51)
  alpha-D-glucosamine 6-phosphate + H2O = beta-D-fructose 6-phosphate + NH4(+) [RHEA:12172]
